# TXNL1
Organism: Homo sapiens
Evidence: text mining, prediction, high-throughput screens or automatic expansion of pathway diagrams; not curated as such by hand
Identifier: O43396
Protein name: Thioredoxin-like protein 1

Text-mined or predicted regulation:
- Transcription factors without a cited paper, each regulates transcription of TXNL1: ARID2, IRF2, SP2, TGIF2, ZBTB33 [ReMap, DoRothEA confidence D]; CEBPA, CTCF, EGR1, ETS1, FOS, FOXA1 [PAZAR, DoRothEA confidence D]; HNF4A [HOCOMOCO, JASPAR, PAZAR, DoRothEA confidence C]; NR2C2 [HOCOMOCO, JASPAR, ReMap, DoRothEA confidence C]; NRF1 [ENCODE-proximal]